Corynebacterium-Pseudopelargi (paromita98/RECONSTRUCTION-OF-GENOME-SCALE-METABOLIC-MODEL): 4-methylphenyl adenosylcobamide biosynthesis from adenosylcobinamide-GDP
Organism: Corynebacterium pseudopelargi
4 reactions and 2 genes.

reaction | equation | compartment | EC | gene rule | PMID
alpha-ribazole 5-phosphate phosphatase | H2O + alpha-Ribazole 5'-phosphate → Phosphate + alpha-Ribazole | cytosol | 3.1.3.73 | NZ_CP033898_1_729128_730267 | -
Adenosylcobalamin 5'-phosphate synthase | alpha-Ribazole + Adenosylcobinamide-GDP ⇌ H+ + GMP + Calomide | cytosol | 2.7.8.26 | NZ_CP033898_1_776009_775194 | -
adenosylcobinamide-GDP ribazoletransferase | Adenosylcobinamide-GDP + N1-(5-Phospho-alpha-D-ribosyl)-5-hydroxybenzimidazole → H+ + GMP + Coalpha-[alpha-(5-hydroxybenzimidazolyl)]-Cobeta-adenosylcobamide 5'-phosphate | cytosol | 2.7.8.26 | NZ_CP033898_1_776009_775194 | -
adenosylcobalamin/?-ribazole phosphatase | H2O + Coalpha-[alpha-(5-hydroxybenzimidazolyl)]-Cobeta-adenosylcobamide 5'-phosphate → Phosphate + Coalpha-[alpha-(5-hydroxybenzimidazolyl)]-Cobeta-adenosylcobamide | cytosol | 3.1.3.73 | NZ_CP033898_1_729128_730267 | -